Glutamate degradation

Organism: Actinidia chinensis
Source: Plant Reactome R-ACH-1119458; GO: GABA shunt (GO:0006540)

Inferred computationally, by protein orthology, from the curated rice pathway; names of forms and residue numbers follow that pathway's proteins.

Parent pathway: Amino acid catabolism

Steps in order:

Step 1: Formation of GABA
Inputs: L-Glu
Outputs: CO2 + GABA
Location: cytosol
Catalyst: GAD, glutamate decarboxylase activity (EC 4.1.1.15)
Where:
  L-Glu = L-glutamate(1-)
  GABA = gamma-aminobutyric acid zwitterion
  GAD = any of Homologues of Glutamate decarboxylase, CEY00_Acc08122
  Homologues of Glutamate decarboxylase = any of CEY00_Acc24245, CEY00_Acc05343, CEY00_Acc08121
Followed by: step 2

Step 2: Formation of succinic semialdehyde
Inputs: GABA + PYR
Outputs: L-Ala + SUCCSA
Location: mitochondrial matrix
Catalyst: Homologues of GABA-T1 [mitochondrion], 4-aminobutyrate:pyruvate transaminase activity (EC 2.6.1.96)
Where:
  PYR = pyruvate
  L-Ala = L-alanine zwitterion
  SUCCSA = 4-oxobutanoate
  Homologues of GABA-T1 = any of CEY00_Acc21773, CEY00_Acc26541
Followed by: step 3

Step 3: Formation of succinate
Inputs: H2O + NAD+ [mitochondrial matrix] + SUCCSA [mitochondrial matrix]
Outputs: SUCCA [mitochondrial matrix] + NADH [mitochondrial matrix]
Catalyst: CEY00_Acc18819 [mitochondrion], succinate-semialdehyde dehydrogenase (NAD+) activity (EC 1.2.1.24)
Where:
  SUCCA = succinate(2-)

Participating genes (7): CEY00_Acc05343, CEY00_Acc08121, CEY00_Acc08122, CEY00_Acc18819, CEY00_Acc21773, CEY00_Acc24245, CEY00_Acc26541